Mannose type O-glycan biosynthesis - Coregonus clupeaformis (lake whitefish)
KEGG pathway cclu00515
Organism: Coregonus clupeaformis (lake whitefish) (Eukaryotes > Animals > Fishes > other Teleostei)
Genes are placed on KEGG's reference pathway by orthology. The organism may not use every step.
Class: Metabolism > Glycan biosynthesis and metabolism

Biosynthesis of mammalian O-mannosyl glycans is initiated by the transfer of mannose from mannose-P-Dol to serine or threonine residue, followed by extensions with N-acetylglucosamine (GlcNAc) and galactose (Gal) to generate core M1, M2 and M3 glycans. Core M1 and M2 glycans can then be further attached by fucose residues, sialic acid terminals and sulfatded glucuroinc acid terminals. Core M3 glycan is involved in the synthesis of alpha-dystroglycan, a heavily glycosylated protein found in muscle and brain tissues. Core M3 glycan contains a tandem repeat of ribitol 5-phosphate (Rbo5P) and -alpha3-GlcA-beta3-Xyl- repeating structures. Defects of genes encoding core glycans and modified core M3 glycans are associated with various congenital diseases, such as muscular dystrophies caused by reduced O-mannosylation of alpha-dystroglycan in skeletal muscles.

## O-glycan biosynthesis, mannose type (core M3) (module M00872, complete in this genome)
1) Dolichyl phosphate D-mannose + [Protein]-L-serine => (Man)1 (Ser/Thr)1. Dolichyl phosphate D-mannose + [Protein]-L-serine <=> Dolichyl phosphate + G13027 (R07620, EC 2.4.1.109). Catalysed by dolichyl-phosphate-mannose-protein mannosyltransferase: 121544920, pomt1 (121550837).
2) (Man)1 (Ser/Thr)1 => (GlcNAc)1 (Man)1 (Ser/Thr)1. UDP-N-acetyl-D-glucosamine + G13027 <=> UDP + G13087 (R11407, EC 2.4.1.312). Catalysed by protein O-mannose beta-1,4-N-acetylglucosaminyltransferase: 121570072, 121586247.
3) (GlcNAc)1 (Man)1 (Ser/Thr)1 => O-mannose core M3. G13087 + UDP-N-acetyl-D-galactosamine <=> O-mannose core M3 + UDP (R12292, EC 2.4.1.313). Catalysed by beta-1,3-N-acetylgalactosaminyltransferase 2: b3galnt2 (121580569).
4) O-mannose core M3 => Phospho-core M3. O-mannose core M3 + ATP <=> Phospho-core M3 + ADP (R12293, EC 2.7.1.183). Catalysed by glycoprotein-mannosyl O6-kinase: pomk (121538738).
5) New starting compound: CTP + D-Ribitol 5-phosphate => CDP-ribitol. CTP + D-Ribitol 5-phosphate <=> Diphosphate + CDP-ribitol (R02921, EC 2.7.7.40). Catalysed by D-ribitol-5-phosphate cytidylyltransferase: 121553358, 123487229.
6) CDP-ribitol + Phospho-core M3 => (GalNAc)1 (GlcNAc)1 (Man)1 (Rib-ol)1 (P)2 (Ser/Thr)1. Phospho-core M3 + CDP-ribitol <=> G13093 + CMP (R12294, EC 2.7.8.-). Catalysed by fukutin: fktn (121583150).
7) (GalNAc)1 (GlcNAc)1 (Man)1 (Rib-ol)1 (P)2 (Ser/Thr)1 => (GalNAc)1 (GlcNAc)1 (Man)1 (Rib-ol)2 (P)3 (Ser/Thr)1. G13093 + CDP-ribitol <=> G13094 + CMP (R12295, EC 2.7.8.-). Catalysed by fukutin-related protein: 121562124, 121567391.
8) (GalNAc)1 (GlcNAc)1 (Man)1 (Rib-ol)2 (P)3 (Ser/Thr)1 => (GalNAc)1 (GlcNAc)1 (Man)1 (Rib-ol)2 (Xyl)1 (P)3 (Ser/Thr)1. UDP-D-xylose + G13094 <=> UDP + G13095 (R12244, EC 2.4.2.61). Catalysed by alpha-dystroglycan beta1,4-xylosyltransferase: rxylt1 (121576979).
9) (GalNAc)1 (GlcNAc)1 (Man)1 (Rib-ol)2 (Xyl)1 (P)3 (Ser/Thr)1 => (GalNAc)1 (GlcA)1 (GlcNAc)1 (Man)1 (Rib-ol)2 (Xyl)1 (P)3 (Ser/Thr)1. G13095 + UDP-D-glucuronate <=> G13096 + UDP (R12296, EC 2.4.1.-). Catalysed by beta-1,4-glucuronyltransferase 1: 121572715, b4gat1 (123483323).
10) (GalNAc)1 (GlcA)1 (GlcNAc)1 (Man)1 (Rib-ol)2 (Xyl)1 (P)3 (Ser/Thr)1 => (GalNAc)1 (GlcA)1 (GlcNAc)1 (Man)1 (Rib-ol)2 (Xyl)2 (P)3 (Ser/Thr)1. G13096 + UDP-D-xylose <=> G13097 + UDP (R12297, EC 2.4.2.-). Catalysed by glycosyltransferase-like protein LARGE: large1 (121559466), 121579078, 121582261.
11) (GalNAc)1 (GlcA)1 (GlcNAc)1 (Man)1 (Rib-ol)2 (Xyl)2 (P)3 (Ser/Thr)1 => (GalNAc)1 (GlcA)2 (GlcNAc)1 (Man)1 (Rib-ol)2 (Xyl)2 (P)3 (Ser/Thr)1. G13097 + UDP-D-glucuronate <=> G13098 + UDP (R12298, EC 2.4.1.-). Catalysed by glycosyltransferase-like protein LARGE: large1, 121579078, 121582261.

## Further reactions
(Man)1 (Ser/Thr)1 => (GlcNAc)1 (Man)1 (Ser/Thr)1. UDP-N-acetyl-D-glucosamine + G13027 <=> UDP + G13026 (R07619, EC 2.4.1.-). Catalysed by beta-1,2-N-acetylglucosaminyltransferase: pomgnt1 (121540430).
(GlcNAc)1 (Man)1 (Ser/Thr)1 => (GlcNAc)2 (Man)1 (Ser/Thr)1. UDP-N-acetyl-D-glucosamine + G13026 <=> UDP + G13028 (R07621, EC 2.4.1.-). Catalysed by mannosyl alpha-1,6-glycoprotein beta-1,6-N-acetyl-glucosaminyltransferase, isozyme B: 121533263, 121534014, 121551149, 121585141.

## Other genes on the map
121533904: N-acetyllactosaminide alpha-2,3-sialyltransferase (sialyltransferase 6) [K00781; EC 2.4.3.6]
121533988: beta-1,4-galactosyltransferase 1 [K07966; EC 2.4.1.22, 2.4.1.90, 2.4.1.38, 2.4.1.-]
121535040: N-acetyllactosaminide alpha-2,3-sialyltransferase (sialyltransferase 6) [K00781; EC 2.4.3.6]
121535222: beta-1,4-galactosyltransferase 2 [K07967; EC 2.4.1.22, 2.4.1.90, 2.4.1.38, 2.4.1.-]
121535749: beta-1,4-galactosyltransferase 1-like [K07966; EC 2.4.1.22, 2.4.1.90, 2.4.1.38, 2.4.1.-]
121535754: beta-1,4-galactosyltransferase 1-like [K07966; EC 2.4.1.22, 2.4.1.90, 2.4.1.38, 2.4.1.-]
121539685: 4-galactosyl-N-acetylglucosaminide 3-alpha-L-fucosyltransferase [K03663; EC 2.4.1.152]
121540498: N-acetyllactosaminide alpha-2,3-sialyltransferase (sialyltransferase 6) [K00781; EC 2.4.3.6]
121540918: 4-galactosyl-N-acetylglucosaminide 3-alpha-L-fucosyltransferase [K03663; EC 2.4.1.152]
121541962: beta-1,4-galactosyltransferase 1 [K07966; EC 2.4.1.22, 2.4.1.90, 2.4.1.38, 2.4.1.-]
121542454: 4-galactosyl-N-acetylglucosaminide 3-alpha-L-fucosyltransferase [K03663; EC 2.4.1.152]
121544444: 4-galactosyl-N-acetylglucosaminide 3-alpha-L-fucosyltransferase [K03663; EC 2.4.1.152]
b4galt3 (121546076): beta-1,4-galactosyltransferase 3 [K07968; EC 2.4.1.90, 2.4.1.38, 2.4.1.-]
121548569: 4-galactosyl-N-acetylglucosaminide 3-alpha-L-fucosyltransferase [K03663; EC 2.4.1.152]
121549223: 4-galactosyl-N-acetylglucosaminide 3-alpha-L-fucosyltransferase [K03663; EC 2.4.1.152]
121549224: 4-galactosyl-N-acetylglucosaminide 3-alpha-L-fucosyltransferase [K03663; EC 2.4.1.152]
121549347: 4-galactosyl-N-acetylglucosaminide 3-alpha-L-fucosyltransferase [K03663; EC 2.4.1.152]
121549351: 4-galactosyl-N-acetylglucosaminide 3-alpha-L-fucosyltransferase [K03663; EC 2.4.1.152]
121550909: 4-galactosyl-N-acetylglucosaminide 3-alpha-L-fucosyltransferase [K03663; EC 2.4.1.152]
121552496: 4-galactosyl-N-acetylglucosaminide 3-alpha-L-fucosyltransferase [K03663; EC 2.4.1.152]
121553174: galactosylgalactosylxylosylprotein 3-beta-glucuronosyltransferase 2 [K10157; EC 2.4.1.135]
121555421: 4-galactosyl-N-acetylglucosaminide 3-alpha-L-fucosyltransferase [K03663; EC 2.4.1.152]
121555694: galactoside alpha-1,3-fucosyltransferase 4 [K07632; EC 2.4.1.-]
121558353: galactosylgalactosylxylosylprotein 3-beta-glucuronosyltransferase 1 [K00735; EC 2.4.1.135]
121560260: beta-1,4-galactosyltransferase 3 [K07968; EC 2.4.1.90, 2.4.1.38, 2.4.1.-]
121560952: beta-1,4-galactosyltransferase 3 [K07968; EC 2.4.1.90, 2.4.1.38, 2.4.1.-]
121567764: galactosylgalactosylxylosylprotein 3-beta-glucuronosyltransferase 1 [K00735; EC 2.4.1.135]
121568499: galactoside alpha-1,3-fucosyltransferase 4 [K07632; EC 2.4.1.-]
121570375: 4-galactosyl-N-acetylglucosaminide 3-alpha-L-fucosyltransferase [K03663; EC 2.4.1.152]
121570751: galactosylgalactosylxylosylprotein 3-beta-glucuronosyltransferase 2 [K10157; EC 2.4.1.135]
121573051: 4-galactosyl-N-acetylglucosaminide 3-alpha-L-fucosyltransferase [K03663; EC 2.4.1.152]
121573967: galactosylgalactosylxylosylprotein 3-beta-glucuronosyltransferase 1 [K00735; EC 2.4.1.135]
121579293: galactosylgalactosylxylosylprotein 3-beta-glucuronosyltransferase 1 [K00735; EC 2.4.1.135]
121580748: N-acetyllactosaminide alpha-2,3-sialyltransferase (sialyltransferase 6) [K00781; EC 2.4.3.6]
b4galt2 (121580921): beta-1,4-galactosyltransferase 2 isoform X1 [K07967; EC 2.4.1.22, 2.4.1.90, 2.4.1.38, 2.4.1.-]
chst10 (121586514): carbohydrate sulfotransferase 10 [K09674; EC 2.8.2.-]

## Compounds on the reference map, across all species
CTP; CDP-ribitol; D-Ribitol 5-phosphate; [Protein]-L-serine; Dolichyl phosphate D-mannose; (GlcNAc)1 (Man)1 (Ser/Thr)1; (Man)1 (Ser/Thr)1; (GlcNAc)2 (Man)1 (Ser/Thr)1; (Gal)1 (GlcA)1 (GlcNAc)1 (Man)1 (Ser/Thr)1; (Gal)2 (GlcA)1 (GlcNAc)2 (Man)1 (Ser/Thr)1; O-Mannose core M1; (Gal)1 (GlcNAc)1 (Man)1 (Neu5Ac)1 (Ser/Thr)1; O-Mannose core M2; (GlcNAc)1 (Man)1 (Ser/Thr)1; (Gal)1 (GlcA)1 (GlcNAc)1 (Man)1 (S)1 (Ser/Thr)1; (Gal)2 (GlcA)1 (GlcNAc)2 (Man)1 (S)1 (Ser/Thr)1; (Gal)2 (GlcNAc)2 (Man)1 (Neu5Ac)2 (Ser/Thr)1; O-mannose core M3; Phospho-core M3; (GalNAc)1 (GlcNAc)1 (Man)1 (Rib-ol)1 (P)2 (Ser/Thr)1; (GalNAc)1 (GlcNAc)1 (Man)1 (Rib-ol)2 (P)3 (Ser/Thr)1; (GalNAc)1 (GlcNAc)1 (Man)1 (Rib-ol)2 (Xyl)1 (P)3 (Ser/Thr)1; (GalNAc)1 (GlcA)1 (GlcNAc)1 (Man)1 (Rib-ol)2 (Xyl)1 (P)3 (Ser/Thr)1; (GalNAc)1 (GlcA)1 (GlcNAc)1 (Man)1 (Rib-ol)2 (Xyl)2 (P)3 (Ser/Thr)1; (GalNAc)1 (GlcA)2 (GlcNAc)1 (Man)1 (Rib-ol)2 (Xyl)2 (P)3 (Ser/Thr)1; (GalNAc)1 (GlcA)2 (GlcNAc)1 (Man)1 (Rib-ol)2 (Xyl)2 (*)1 (P)3 (Ser/Thr)1; (Gal)1 (GlcNAc)1 (LFuc)1 (Man)1 (Ser/Thr)1

## Modules complete in this genome
O-glycan biosynthesis, mannose type (core M3) (M00872)

## Related pathways
N-Glycan biosynthesis
